# Phenylalanine, tyrosine and tryptophan biosynthesis - Dickeya chrysanthemi
KEGG pathway dze00400
Organism: Dickeya chrysanthemi (Prokaryotes > Bacteria > Enterobacteria > Dickeya)
The steps and any description are KEGG's general ones. This genome's genes are matched to them by orthology.
Only part of this genome's gene assignments is listed here.
Class: Metabolism > Amino acid metabolism

Tyrosine biosynthesis, chorismate => HPP => tyrosine (module M00025, complete in this genome)
1) Chorismate <=> Prephenate (R01715, EC 5.4.99.5). Catalysed by chorismate mutase / prephenate dehydrogenase: Dd1591_0998.
2) Prephenate <=> 3-(4-Hydroxyphenyl)pyruvate. Prephenate + NAD+ <=> 3-(4-Hydroxyphenyl)pyruvate + CO2 + NADH + H+ (R01728, EC 1.3.1.12). Catalysed by chorismate mutase / prephenate dehydrogenase: Dd1591_0998.
3) 3-(4-Hydroxyphenyl)pyruvate <=> L-Tyrosine. L-Tyrosine + 2-Oxoglutarate <=> 3-(4-Hydroxyphenyl)pyruvate + L-Glutamate (R00734, EC 2.6.1.1, 2.6.1.57, 2.6.1.9). Catalysed by aspartate aminotransferase: Dd1591_2591; aspartate aminotransferase: Dd1591_1664; histidinol-phosphate aminotransferase: Dd1591_2331; aromatic-amino-acid transaminase: Dd1591_0702.

Further reactions
Phosphoenolpyruvate + D-Erythrose 4-phosphate => 2-Dehydro-3-deoxy-D-arabino-heptonate 7-phosphate. Phosphoenolpyruvate + D-Erythrose 4-phosphate + H2O <=> 2-Dehydro-3-deoxy-D-arabino-heptonate 7-phosphate + Orthophosphate (R01826, EC 2.5.1.54). Catalysed by 3-deoxy-7-phosphoheptulonate synthase: Dd1591_0997, Dd1591_1686, Dd1591_2896.
Indoleglycerol phosphate <=> L-Tryptophan. L-Serine + Indoleglycerol phosphate <=> L-Tryptophan + D-Glyceraldehyde 3-phosphate + H2O (R02722, EC 4.2.1.20). Catalysed by tryptophan synthase alpha chain: Dd1591_2177.
Phenylpyruvate <=> L-Phenylalanine. L-Phenylalanine + 2-Oxoglutarate <=> Phenylpyruvate + L-Glutamate (R00694, EC 2.6.1.1, 2.6.1.57, 2.6.1.9). Catalysed by aspartate aminotransferase: Dd1591_2591; aspartate aminotransferase: Dd1591_1664; histidinol-phosphate aminotransferase: Dd1591_2331; aromatic-amino-acid transaminase: Dd1591_0702.
Prephenate => L-Arogenate. Oxaloacetate + L-Arogenate <=> L-Aspartate + Prephenate (R01731, EC 2.6.1.57). Catalysed by aromatic-amino-acid transaminase: Dd1591_0702.
Indoleglycerol phosphate <=> Indole. Indoleglycerol phosphate <=> Indole + D-Glyceraldehyde 3-phosphate (R02340, EC 4.2.1.20). Catalysed by tryptophan synthase alpha chain: Dd1591_2177.
Indole => L-Tryptophan. L-Serine + Indole <=> L-Tryptophan + H2O (R00674, EC 4.2.1.20). Catalysed by tryptophan synthase alpha chain: Dd1591_2177.

Modules complete in this genome
Shikimate pathway, phosphoenolpyruvate + erythrose-4P => chorismate (M00022)
Tryptophan biosynthesis, chorismate => tryptophan (M00023)
Phenylalanine biosynthesis, chorismate => phenylpyruvate => phenylalanine (M00024)
Tyrosine biosynthesis, chorismate => HPP => tyrosine (M00025)
